N-Glycan biosynthesis - Puccinia graminis
KEGG pathway pgr00510
Organism: Puccinia graminis (Eukaryotes > Fungi > Basidiomycetes > Pucciniomycetes)
Genes are placed on KEGG's reference pathway by orthology. The organism may not use every step.
Class: Metabolism > Glycan biosynthesis and metabolism

N-glycan precursor trimming (module M00073, complete in this genome)
Step 1: (Glc)3 (GlcNAc)2 (Man)9 (Asn)1 => (Glc)2 (GlcNAc)2 (Man)9 (Asn)1. H2O + G00009 <=> beta-D-Glucose + G00171 (R05979, EC 3.2.1.106). Catalysed by mannosyl-oligosaccharide glucosidase: PGTG_01626.
Step 2: (Glc)2 (GlcNAc)2 (Man)9 (Asn)1 => (Glc)1 (GlcNAc)2 (Man)9 (Asn)1. H2O + G00171 <=> D-Glucose + G00010 (R05980, EC 3.2.1.207). Catalysed by mannosyl-oligosaccharide alpha-1,3-glucosidase: PGTG_13336.
Step 3: (Glc)1 (GlcNAc)2 (Man)9 (Asn)1 => (GlcNAc)2 (Man)9 (Asn)1. H2O + G00010 <=> D-Glucose + G00011 (R05981, EC 3.2.1.207). Catalysed by mannosyl-oligosaccharide alpha-1,3-glucosidase: PGTG_13336.
Step 4: (GlcNAc)2 (Man)9 (Asn)1 => (GlcNAc)2 (Man)8 (Asn)1. H2O + G00011 <=> D-Mannose + G10694 (R06722, EC 3.2.1.209). Catalysed by endoplasmic reticulum Man9GlcNAc2 1,2-alpha-mannosidase: PGTG_14908.
Step 5: (GlcNAc)2 (Man)8 (Asn)1 => (GlcNAc)2 (Man)5 (Asn)1. G10694 + 3 H2O <=> G00012 + 3 D-Mannose (R12479, EC 3.2.1.113). Catalysed by mannosyl-oligosaccharide alpha-1,2-mannosidase: PGTG_03556, PGTG_09376, PGTG_09507, PGTG_11419, PGTG_11420, PGTG_20955, PGTG_21538.

N-glycan precursor biosynthesis (module M00055, partly present)
Step 1: Dolichyl phosphate => N-Acetyl-D-glucosaminyldiphosphodolichol. UDP-N-acetyl-alpha-D-glucosamine + Dolichyl phosphate <=> UMP + N-Acetyl-D-glucosaminyldiphosphodolichol (R05969, EC 2.7.8.15). Catalysed by UDP-N-acetylglucosamine--dolichyl-phosphate N-acetylglucosaminephosphotransferase: PGTG_13425.
Step 2: N-Acetyl-D-glucosaminyldiphosphodolichol => N,N'-Chitobiosyldiphosphodolichol. UDP-N-acetyl-D-glucosamine + N-Acetyl-D-glucosaminyldiphosphodolichol <=> UDP + N,N'-Chitobiosyldiphosphodolichol (R05970, EC 2.4.1.141). Catalysed by beta-1,4-N-acetylglucosaminyltransferase: PGTG_14320.
Step 3: N,N'-Chitobiosyldiphosphodolichol => (GlcNAc)2 (Man)1 (PP-Dol)1. GDP-D-mannose + N,N'-Chitobiosyldiphosphodolichol <=> GDP + G00003 (R05972, EC 2.4.1.142). Catalysed by beta-1,4-mannosyltransferase: PGTG_10245.
Step 4: (GlcNAc)2 (Man)1 (PP-Dol)1 => (GlcNAc)2 (Man)2 (PP-Dol)1. GDP-D-mannose + G00003 <=> GDP + G00004 (R05973, EC 2.4.1.132). Catalysed by alpha-1,3/alpha-1,6-mannosyltransferase: PGTG_20272, PGTG_21912.
Step 5: (GlcNAc)2 (Man)2 (PP-Dol)1 => (GlcNAc)2 (Man)3 (PP-Dol)1. GDP-D-mannose + G00004 <=> GDP + G00005 (R06238, EC 2.4.1.257). Catalysed by alpha-1,3/alpha-1,6-mannosyltransferase: PGTG_20272, PGTG_21912.
Step 6: (GlcNAc)2 (Man)3 (PP-Dol)1 => (GlcNAc)2 (Man)4 (PP-Dol)1. G00005 + GDP-D-mannose <=> G10526 + GDP (R06127, EC 2.4.1.131). Catalysed by alpha-1,2-mannosyltransferase: PGTG_03042.
Step 7: (GlcNAc)2 (Man)4 (PP-Dol)1 => (GlcNAc)2 (Man)5 (PP-Dol)1. G10526 + GDP-D-mannose <=> G00006 + GDP (R06128, EC 2.4.1.131). Catalysed by alpha-1,2-mannosyltransferase: PGTG_03042.
Step 8: (GlcNAc)2 (Man)5 (PP-Dol)1 => (GlcNAc)2 (Man)6 (PP-Dol)1. Dolichyl phosphate D-mannose + G00006 <=> Dolichyl phosphate + G10595 (R06258, EC 2.4.1.258). Catalysed by alpha-1,3-mannosyltransferase: PGTG_03346.
Step 9: (GlcNAc)2 (Man)6 (PP-Dol)1 => (GlcNAc)2 (Man)7 (PP-Dol)1. Dolichyl phosphate D-mannose + G10595 <=> Dolichyl phosphate + G10596 (R06259, EC 2.4.1.259). Catalysed by alpha-1,2-mannosyltransferase: PGTG_09335.
Step 10: (GlcNAc)2 (Man)7 (PP-Dol)1 => (GlcNAc)2 (Man)8 (PP-Dol)1. Dolichyl phosphate D-mannose + G10596 <=> Dolichyl phosphate + G10597 (R06260, EC 2.4.1.260). Catalysed by alpha-1,6-mannosyltransferase: PGTG_03644.
Step 11: (GlcNAc)2 (Man)8 (PP-Dol)1 => (GlcNAc)2 (Man)9 (PP-Dol)1. Dolichyl phosphate D-mannose + G10597 <=> Dolichyl phosphate + G00007 (R06261, EC 2.4.1.261). Catalysed by alpha-1,2-mannosyltransferase: PGTG_09335.
Step 12: From the substrate of step 1: Dolichyl phosphate => Dolichyl beta-D-glucosyl phosphate. UDP-glucose + Dolichyl phosphate <=> UDP + Dolichyl beta-D-glucosyl phosphate (R01005, EC 2.4.1.117). Catalysed by dolichyl-phosphate beta-glucosyltransferase: PGTG_13787.
Step 13: Dolichyl beta-D-glucosyl phosphate + (GlcNAc)2 (Man)9 (PP-Dol)1 => (Glc)1 (GlcNAc)2 (Man)9 (PP-Dol)1. Dolichyl D-glucosyl phosphate + G00007 <=> Dolichyl phosphate + G10598 (R06262, EC 2.4.1.267). Catalysed by alpha-1,3-glucosyltransferase: PGTG_13430.
Step 14: (Glc)1 (GlcNAc)2 (Man)9 (PP-Dol)1 => (Glc)2 (GlcNAc)2 (Man)9 (PP-Dol)1. Dolichyl D-glucosyl phosphate + G10598 <=> Dolichyl phosphate + G10599 (R06263, EC 2.4.1.265). Catalysed by alpha-1,3-glucosyltransferase: PGTG_14728.
Step 15: (Glc)2 (GlcNAc)2 (Man)9 (PP-Dol)1 => (Glc)3 (GlcNAc)2 (Man)9 (PP-Dol)1. Dolichyl D-glucosyl phosphate + G10599 <=> Dolichyl phosphate + G00008 (R06264, EC 2.4.1.256). Catalysed by alpha-1,2-glucosyltransferase: PGTG_13505.

Further reactions
- (Glc)3 (GlcNAc)2 (Man)9 (PP-Dol)1 + Protein asparagine => Dolichyl diphosphate + (Glc)3 (GlcNAc)2 (Man)9 (Asn)1. Protein asparagine + G00008 <=> Dolichyl diphosphate + G00009 (R05976, EC 2.4.99.18). Catalysed by dolichyl-diphosphooligosaccharide---protein glycosyltransferase: PGTG_03848; dolichyl-diphosphooligosaccharide---protein glycosyltransferase subunit 1 (ribophorin I): PGTG_17129, PGTG_20330; dolichyl-diphosphooligosaccharide---protein glycosyltransferase subunit 2 (ribophorin II): PGTG_15022; dolichyl-diphosphooligosaccharide---protein glycosyltransferase subunit DAD1/OST2: PGTG_09898; dolichyl-diphosphooligosaccharide---protein glycosyltransferase subunit 3/6: PGTG_01612; dolichyl-diphosphooligosaccharide---protein glycosyltransferase subunit DDOST/WBP1: PGTG_00166.
- GDP-mannose + Dolichyl phosphate => Dolichyl phosphate D-mannose. GDP-mannose + Dolichyl phosphate <=> GDP + Dolichyl phosphate D-mannose (R01009, EC 2.4.1.83). Catalysed by dolichol-phosphate mannosyltransferase: PGTG_02289, PGTG_02297.

Interactions and regulation (reference wiring, genes placed by orthology)
- PGTG_14908 [MAN1B] is linked to PGTG_03556 [MAN1A_C] group (PGTG_03556 [MAN1A_C], PGTG_09376 [MAN1A_C], PGTG_09507 [MAN1A_C], PGTG_11419 [MAN1A_C], PGTG_11420 [MAN1A_C], PGTG_20955 [MAN1A_C], PGTG_21538 [MAN1A_C]) (relation type not given).

Modules complete in this genome
- N-glycosylation by oligosaccharyltransferase (M00072)
- N-glycan precursor trimming (M00073)
